A KEGG organism pathway
Organism: Sinorhizobium terangae (Prokaryotes > Bacteria > Alphaproteobacteria > Sinorhizobium)
Derived from the reference map by orthology, which does not show that the pathway is active here.

Reactions
  Geranylgeranyl diphosphate => Prephytoene diphosphate. 2 Geranylgeranyl diphosphate <=> Diphosphate + Prephytoene diphosphate (R02065, EC 2.5.1.32). Catalysed by 15-cis-phytoene synthase: QA637_05910.
  Prephytoene diphosphate => 15-cis-Phytoene. Prephytoene diphosphate <=> Diphosphate + 15-cis-Phytoene (R04218, EC 2.5.1.32). Catalysed by 15-cis-phytoene synthase: QA637_05910.
  Prephytoene diphosphate => 15-cis-Phytoene. Prephytoene diphosphate <=> all-trans-Phytoene + Diphosphate (R07270, EC 2.5.1.32). Catalysed by 15-cis-phytoene synthase: QA637_05910.

Name of this pathway: Carotenoid biosynthesis - Sinorhizobium terangae
KEGG pathway steg00906
Class: Metabolism > Metabolism of terpenoids and polyketides
